Urate degradation in Lampropedia hyalina DSM 16112

Class: Purine metabolism. Proteins placed by automatic annotation (unreviewed entries).

Other members. Genes: SAMN02745117_01284 (A0A1M4YNG8)
